L-cysteine biosynthesis in Paragemmobacter kunshanensis

Class: Amino-acid biosynthesis. Proteins placed by automatic annotation (unreviewed entries).

Sub-pathway: L-cysteine from L-serine
Step 1 of 2: serine O-acetyltransferase (EC 2.3.1.30). Genes: cysE (G5V65_08235, A0A6M1U3X1)
  L-serine + acetyl-CoA = O-acetyl-L-serine + CoA [RHEA:24560]
